Quorum sensing - Acetobacter sp. JWB
KEGG pathway acet02024
Organism: Acetobacter sp. JWB (Prokaryotes > Bacteria > Alphaproteobacteria > Acetobacter)
Projected from a reference pathway through KEGG orthologs, so not all of it need apply to this organism.
Class: Cellular Processes > Cellular community - prokaryotes

Interactions and regulation (reference wiring, genes placed by orthology):
- Key: -> activation, -| inhibition, => induced expression, =| repressed expression, --- binding, -+- dissociation, ..> indirect effect, -/- lost interaction, ... state change.
- Succinate semialdehyde -| DS739_08255 [blcR]

Genes:
- DS739_08875: RNA chaperone Hfq [K03666]
- trpE (DS739_06350): anthranilate synthase component I [K01657; EC 4.1.3.27]
- DS739_06345: aminodeoxychorismate/anthranilate synthase component II [K01658; EC 4.1.3.27]
- DS739_09745: 3-deoxy-7-phosphoheptulonate synthase class II [K01626; EC 2.5.1.54]
- DS739_01065: extracellular solute-binding protein [K02055]
- DS739_01070: TOBE domain-containing protein [K02052]
- DS739_08255: IclR family transcriptional regulator [K20539]
- DS739_11105: transcriptional repressor [K09823]
- DS739_07425: transcriptional repressor [K09823]
- ribD (DS739_09270): bifunctional diaminohydroxyphosphoribosylaminopyrimidine deaminase/5-amino-6-(5-phosphoribosylamino)uracil reductase RibD [K11752; EC 3.5.4.26, 1.1.1.193]
- DS739_00790: TolC family protein [K18139]
- DS739_08085: transporter [K18139]
- DS739_07810: ABC transporter substrate-binding protein [K02035]
- DS739_05415: ABC transporter substrate-binding protein [K02035]
- DS739_07820: ABC transporter permease [K02033]
- DS739_07815: ABC transporter permease [K02034]
- DS739_07825: ABC transporter ATP-binding protein [K02031]
- DS739_03545: membrane protein insertase YidC [K03217]
- DS739_00655: preprotein translocase subunit SecE [K03073]
- secG (DS739_06365): preprotein translocase subunit SecG [K03075]
- DS739_04990: preprotein translocase subunit SecY [K03076]
- yajC (DS739_09150): preprotein translocase subunit YajC [K03210]
- DS739_12760: preprotein translocase subunit SecA [K03070; EC 7.4.2.8]
- DS739_11990: signal recognition particle-docking protein FtsY [K03110]
- DS739_10615: protein-export chaperone SecB [K03071]
- DS739_04185: protein-export chaperone SecB [K03071]
- DS739_08725: signal recognition particle protein [K03106; EC 3.6.5.4]
- DS739_07850: phospholipase C, phosphocholine-specific [K01114; EC 3.1.4.3]
